Neuroactive ligand signaling - Pterocles gutturalis (yellow-throated sandgrouse)
KEGG pathway pguu04082
Organism: Pterocles gutturalis (yellow-throated sandgrouse) (Eukaryotes > Animals > Birds > other Neoaves)
Projected from a reference pathway through KEGG orthologs, so not all of it need apply to this organism.
Class: Environmental Information Processing > Signaling molecules and interaction

Neuroactive ligand signaling is a process where receptors and ligands on the cell membrane initiate intracellular signaling pathways. It plays a crucial role in the development of various brain disorders.

## Interactions and regulation (reference wiring, genes placed by orthology)
* Key: -> activation, -| inhibition, => induced expression, =| repressed expression, --- binding, -+- dissociation, ..> indirect effect, -/- lost interaction, ... state change.
* PLCB4/PLCB2 is linked to 104463528 [PRKCA] via Diacylglycerol
* L-Glutamate is linked to GRM1/GRM5, GRM3 group (GRM3, 104469957 [GRM2], 104467387 [GRM4], 104464371 [GRM7]), GRIN3A group (GRIN3A, GRIN2B, 104462831 [GRIN1], 104461568 [GRIN2A]), GRIA1 group (GRIA1, GRIA2, GRIA3, GRIA4), GRIK1/104466526 [GRIK3]/104467129 [GRIK4] and SLC1A2 group (SLC1A2, SLC1A3, 104458524 [SLC1A6], 104466213 [SLC1A7], 104471502 [SLC1A7]) (relation type not given)
* GRM3 group -> GNB5 group (GNB5, GNB1, GNB3, GNG4, GNG5, GNG10, GNG11, GNGT2, GNG2, GNG12, 104461398 [GNAI], 104461968 [GNAI], 104467599 [GNAI], 104470600 [GNAO], 104459295 [GNB4])
* GNB5 group -| ADCY1 group (ADCY1, ADCY2, ADCY5, ADCY7, ADCY9, GABRR2, GABRR1, 104457615 [GABRR])
* Calcium cation/Sodium cation is linked to GRIN3A group (relation type not given)
* Sodium cation is linked to GRIA1 group (relation type not given)
* ADCY2 group (ADCY1, ADCY2, ADCY5, ADCY7, ADCY9) is linked to 104469889 [PKA] via 3',5'-Cyclic AMP
* L-Adrenaline/L-Noradrenaline is linked to ADRA1D/ADRA1B/ADRA1A, ADRB2/104470099 [ADRB1], ADRA2C/104461449 [ADRA2A] and 104461213 [SLC6A2] (relation type not given)
* ADRA1D/ADRA1B/ADRA1A -> GNA11
* GNA11 -> PLCB4/PLCB2
* ADRA2C/104461449 [ADRA2A] -> GNB5 group
* GNB5 group -| ADCY2 group
* L-Adrenaline/L-Noradrenaline is linked to SLC18A2 (relation type not given)
* Sodium cation/Calcium cation is linked to GRIK1/104466526 [GRIK3]/104467129 [GRIK4] (relation type not given)
* L-Glutamate is linked to SLC17A6/SLC17A8 (relation type not given)
* Histamine is linked to HRH1, HRH2/104461664 [HRH2] and HRH3/104464497 [HRH3] (relation type not given)
* HRH3/104464497 [HRH3] -> GNB5 group
* HRH1 -> GNA11
* Histamine is linked to SLC18A2 (relation type not given)
* 4-Aminobutanoate is linked to GABRR2 group (GABRR2, GABRR1, GABRA2, GABRA1, GABRA3, GABRA6, GABRA5, GABRB2, GABRD, GABRG2, GABRG1, GABRP, 104457615 [GABRR], 104458273 [GABRA], 104471212 [GABRE], 104457806 [GABRP], 104463429 [GABRQ]) and 104464907 [SLC6A1] group (104464907 [SLC6A1], 104469484 [SLC6A1], 104467067 [SLC6A11], 104469486 [SLC6A12], 104470063 [SLC6A13]) (relation type not given)
* Glycine is linked to GLRA1/GLRB/104472047 [GLRA3] and SLC6A5 (relation type not given)
* Cl- is linked to GLRA1/GLRB/104472047 [GLRA3] (relation type not given)
* 4-Aminobutanoate is linked to SLC32A1/104460338 [SLC32A] (relation type not given)
* ATP/ADP/UTP is linked to P2RY1 group (P2RY1, P2RY2, P2RY4, P2RY6) (relation type not given)
* P2RY1 group -> GNA11
* Acetylcholine is linked to CHRM3/CHRM5, CHRM2/CHRM4 and CHRNA3 group (CHRNA3, CHRNA4, CHRNB4, CHRNA6) (relation type not given)
* CHRM2/CHRM4 -> GNB5 group
* CHRM3/CHRM5 -> GNA11
* Glycine is linked to SLC32A1/104460338 [SLC32A] (relation type not given)
* ADP/UDP-glucose is linked to P2RY13/P2RY12/P2RY14 (relation type not given)
* P2RY13/P2RY12/P2RY14 -> GNB5 group
* ATP is linked to P2RX1 group (P2RX1, P2RX4, P2RX5, 104468453 [P2RX6]) (relation type not given)
* ATP is linked to ADORA1/104471662 [ADORA3]/104471668 [ADORA3] (relation type not given)
* Adenosine is linked to 104463911 [ADORA2A]/104467539 [ADORA2B] (relation type not given)
* 104463911 [ADORA2A]/104467539 [ADORA2B] -> GNB5 group
* Sodium cation/Calcium cation is linked to P2RX1 group (relation type not given)
* Sodium cation/Calcium cation is linked to CHRNA3 group (relation type not given)
* ATP is linked to SLC17A9 (relation type not given)
* Dopamine is linked to DRD1, DRD5/104459303 [DRD5]/104467751 [DRD5] and DRD2/DRD3/DRD4 (relation type not given)
* DRD2/DRD3/DRD4 -> GNB5 group
* GNB5 group -| ADCY5
* DRD5/104459303 [DRD5]/104467751 [DRD5] -> GNAL
* GNAL -> ADCY5
* ADCY5 is linked to 104469889 [PKA] via 3',5'-Cyclic AMP
* Dopamine is linked to SLC18A2 (relation type not given)
* AGRP -| MC3R/MC4R
* PENK -> OGFR group (OGFR, OGFRL1, OPRK1, OPRL1, OPRM1, 104462278 [OPRD1])
* OGFR group -> GNB5 group
* TACR1 -> GNA11
* Serotonin is linked to HTR2C/HTR2A/104465557 [HTR2], HTR4 group (HTR4, HTR6, 104469804 [HTR7], 104471233 [HTR7]), HTR1E group (HTR1E, HTR1F, HTR1D, HTR1B, HTR5A), 104460432 [HTR3]/104461878 [HTR3] and SLC6A4 (relation type not given)
* HTR1E group -> GNB5 group
* HTR2C/HTR2A/104465557 [HTR2] -> GNA11
* TACR2 -> GNA11
* TACR3 -> GNA11
* Sodium cation is linked to 104460432 [HTR3]/104461878 [HTR3] (relation type not given)
* Serotonin is linked to SLC18A2 (relation type not given)

## Genes
* GRM1 (104467478): metabotropic glutamate receptor 1 [K04603]
* GRM5 (104467414): metabotropic glutamate receptor 5 [K04604]
* PLCB4 (104464519): 1-phosphatidylinositol 4,5-bisphosphate phosphodiesterase beta-4 [K05858; EC 3.1.4.11]
* PLCB2 (104471147): 1-phosphatidylinositol 4,5-bisphosphate phosphodiesterase beta-2 isoform X1 [K05858; EC 3.1.4.11]
* 104463528: protein kinase C alpha type [K02677; EC 2.7.11.13]
* ADCY1 (104469426): adenylate cyclase type 1 [K08041; EC 4.6.1.1]
* ADCY2 (104469219): adenylate cyclase type 2 [K08042; EC 4.6.1.1]
* ADCY5 (104461391): adenylate cyclase type 5 [K08045; EC 4.6.1.1]
* ADCY7 (104464269): adenylate cyclase type 7 [K08047; EC 4.6.1.1]
* ADCY9 (104462066): adenylate cyclase type 9 [K08049; EC 4.6.1.1]
* 104469889: cAMP-dependent protein kinase catalytic subunit beta isoform X1 [K04345; EC 2.7.11.11]
* 104469957: metabotropic glutamate receptor 2-like [K04605]
* GRM3 (104469892): metabotropic glutamate receptor 3 [K04606]
* 104467387: metabotropic glutamate receptor 4 [K04607]
* 104464371: metabotropic glutamate receptor 7 [K04609]
* 104461398: guanine nucleotide-binding protein G(i) subunit alpha-1 [K04630]
* 104461968: guanine nucleotide-binding protein G(k) subunit alpha [K04630]
* 104467599: guanine nucleotide-binding protein G(i) subunit alpha-2 [K04630]
* 104470600: guanine nucleotide-binding protein G(o) subunit alpha-like [K04534]
* GNB1 (104464040): guanine nucleotide-binding protein G(I)/G(S)/G(T) subunit beta-1 [K04536]
* GNB3 (104459959): guanine nucleotide-binding protein G(I)/G(S)/G(T) subunit beta-3 [K07825]
* 104459295: guanine nucleotide-binding protein subunit beta-4 isoform X1 [K04538]
* GNB5 (104459032): guanine nucleotide-binding protein subunit beta-5 [K04539]
* GNG2 (104467300): guanine nucleotide-binding protein G(I)/G(S)/G(O) subunit gamma-2 [K07826]
* GNG4 (104461844): guanine nucleotide-binding protein G(I)/G(S)/G(O) subunit gamma-4 [K04541]
* GNG5 (104466418): guanine nucleotide-binding protein G(I)/G(S)/G(O) subunit gamma-5 [K04542]
* GNG10 (104458424): guanine nucleotide-binding protein G(I)/G(S)/G(O) subunit gamma-10 [K04545]
* GNG11 (104457945): guanine nucleotide-binding protein G(I)/G(S)/G(O) subunit gamma-11 [K04546]
* GNG12 (104470715): guanine nucleotide-binding protein G(I)/G(S)/G(O) subunit gamma-12 [K04347]
* GNGT2 (104461811): guanine nucleotide-binding protein G(I)/G(S)/G(O) subunit gamma-T2 [K04549]
* 104462831: glutamate receptor ionotropic, NMDA 1 [K05208]
* 104461568: glutamate receptor ionotropic, NMDA 2A-like [K05209]
* GRIN2B (104468828): glutamate receptor ionotropic, NMDA 2B [K05210]
* GRIN3A (104460982): glutamate receptor ionotropic, NMDA 3A [K05213]
* GRIA1 (104464121): glutamate receptor 1 isoform X1 [K05197]
* GRIA2 (104459713): glutamate receptor 2 [K05198]
* GRIA3 (104463254): glutamate receptor 3 [K05199]
* GRIA4 (104462620): glutamate receptor 4 [K05200]
* GRIK1 (104468460): glutamate receptor ionotropic, kainate 1 [K05201]
* 104466526: LOW QUALITY PROTEIN: glutamate receptor ionotropic, kainate 3-like [K05203]
* 104467129: LOW QUALITY PROTEIN: glutamate receptor ionotropic, kainate 4-like [K05204]
* SLC1A2 (104463320): excitatory amino acid transporter 2 [K05613]
* SLC1A3 (104468831): excitatory amino acid transporter 1 isoform X1 [K05614]
* 104458524: excitatory amino acid transporter 1-like [K05617]
* 104466213: excitatory amino acid transporter 5-like [K05618]
* 104471502: excitatory amino acid transporter 5-like [K05618]
* SLC17A6 (104466739): vesicular glutamate transporter 2 [K12302]
* SLC17A8 (104469290): LOW QUALITY PROTEIN: vesicular glutamate transporter 3 [K12302]
* 104458273: gamma-aminobutyric acid receptor subunit alpha-4 [K05175]
* GABRA2 (104463289): gamma-aminobutyric acid receptor subunit alpha-2 [K05175]
* GABRA1 (104463539): gamma-aminobutyric acid receptor subunit alpha-1 [K05175]
* GABRA3 (104467225): gamma-aminobutyric acid receptor subunit alpha-3 [K05175]
* GABRA6 (104467323): gamma-aminobutyric acid receptor subunit alpha-6 [K05175]
* GABRA5 (104468137): gamma-aminobutyric acid receptor subunit alpha-5 [K05175]
* GABRB2 (104463137): gamma-aminobutyric acid receptor subunit beta-2 [K05181]
* GABRD (104472213): gamma-aminobutyric acid receptor subunit delta [K05184]
* 104471212: gamma-aminobutyric acid receptor subunit gamma-4 [K05185]
* GABRG2 (104463540): gamma-aminobutyric acid receptor subunit gamma-2 [K05186]
* GABRG1 (104465465): gamma-aminobutyric acid receptor subunit gamma-1 [K05186]
* 104457806: gamma-aminobutyric acid receptor subunit pi-like [K05189]
* GABRP (104471378): gamma-aminobutyric acid receptor subunit pi isoform X1 [K05189]
* 104463429: gamma-aminobutyric acid receptor subunit beta-4 [K05192]
* 104457615: gamma-aminobutyric acid receptor subunit rho-3-like [K05190]
* GABRR2 (104462529): gamma-aminobutyric acid receptor subunit rho-2 [K05190]
* GABRR1 (104465094): gamma-aminobutyric acid receptor subunit rho-1 isoform X1 [K05190]
* 104464907: sodium- and chloride-dependent GABA transporter 1 [K05034]
* 104469484: sodium- and chloride-dependent GABA transporter 1-like [K05034]
* 104470063: sodium- and chloride-dependent GABA transporter 2-like [K05046]
* 104467067: sodium- and chloride-dependent GABA transporter 3 [K05044]
* 104469486: sodium- and chloride-dependent betaine transporter-like [K05045]
* 104460338: vesicular inhibitory amino acid transporter-like [K15015]
* SLC32A1 (104460735): vesicular inhibitory amino acid transporter [K15015]
* GLRA1 (104464344): glycine receptor subunit alpha-1 isoform X1 [K05193]
* 104472047: glycine receptor subunit alpha-3 [K05195]
* GLRB (104461109): glycine receptor subunit beta [K05196]
* SLC6A5 (104467492): sodium- and chloride-dependent glycine transporter 2 [K05038]
* CHRM3 (104465085): muscarinic acetylcholine receptor M3 [K04131]
* CHRM5 (104462060): muscarinic acetylcholine receptor M5 [K04133]
* GNA11 (104465457): guanine nucleotide-binding protein subunit alpha-11 isoform X1 [K04635]
* CHRM2 (104469918): muscarinic acetylcholine receptor M2 [K04130]
* CHRM4 (104468593): muscarinic acetylcholine receptor M4 [K04132]
* CHRNA4 (104461899): neuronal acetylcholine receptor subunit alpha-4 [K04806]
* CHRNA3 (104459632): neuronal acetylcholine receptor subunit alpha-3 [K04805]
* CHRNB4 (104464644): neuronal acetylcholine receptor subunit beta-4 [K04815]
* CHRNA6 (104466728): neuronal acetylcholine receptor subunit alpha-6 [K04808]
* SLC5A7 (104467209): high affinity choline transporter 1 [K14387]
* 104468521: high affinity choline transporter 1-like [K14387]
* CHAT (104462706): choline O-acetyltransferase [K00623; EC 2.3.1.6]
* DRD1 (104463466): D(1A) dopamine receptor [K04144]
* 104459303: LOW QUALITY PROTEIN: D(1) dopamine receptor-like [K05840]
* DRD5 (104465822): D(1B) dopamine receptor [K05840]
* 104467751: D(1C) dopamine receptor-like [K05840]
* GNAL (104467824): guanine nucleotide-binding protein G(olf) subunit alpha isoform X1 [K04633]
* DRD2 (104462933): D(2) dopamine receptor isoform X1 [K04145]
* DRD3 (104470573): D(3) dopamine receptor [K04146]
* DRD4 (104468117): D(4) dopamine receptor [K04147]
* SLC18A2 (104470387): synaptic vesicular amine transporter [K08155]
* HTR2C (104459838): 5-hydroxytryptamine receptor 2C [K04157]
* 104465557: LOW QUALITY PROTEIN: 5-hydroxytryptamine receptor 2A-like [K04157]
* HTR2A (104468013): 5-hydroxytryptamine receptor 2A [K04157]
* HTR4 (104466281): 5-hydroxytryptamine receptor 4 [K04160]
* HTR6 (104472000): LOW QUALITY PROTEIN: 5-hydroxytryptamine receptor 6 [K04162]
* 104469804: 5-hydroxytryptamine receptor 7-like [K04163]
* 104471233: 5-hydroxytryptamine receptor 7-like [K04163]
* HTR1E (104463237): 5-hydroxytryptamine receptor 1E [K04153]
* HTR1F (104467407): 5-hydroxytryptamine receptor 1F [K04153]
* HTR1D (104469524): 5-hydroxytryptamine receptor 1D [K04153]
* HTR1B (104469753): LOW QUALITY PROTEIN: 5-hydroxytryptamine receptor 1B [K04153]
* HTR5A (104469364): 5-hydroxytryptamine receptor 5A [K04161]
* 104460432: 5-hydroxytryptamine receptor 3A-like [K04819]
* 104461878: 5-hydroxytryptamine receptor 3A-like [K04819]
* SLC6A4 (104471215): sodium-dependent serotonin transporter [K05037]
* ADRA1A (104461205): alpha-1A adrenergic receptor [K04135]
* ADRA1B (104467649): LOW QUALITY PROTEIN: alpha-1B adrenergic receptor [K04136]
* ADRA1D (104460514): alpha-1D adrenergic receptor [K04137]
* 104470099: LOW QUALITY PROTEIN: beta-1 adrenergic receptor-like [K04141]
* ADRB2 (104463149): beta-2 adrenergic receptor [K04142]
* 104461449: LOW QUALITY PROTEIN: alpha-2A adrenergic receptor-like [K04138]
* ADRA2C (104471414): alpha-2C adrenergic receptor [K04140]
* 104461213: sodium-dependent noradrenaline transporter-like [K05035]
* HRH1 (104458605): histamine H1 receptor [K04149]
* 104461664: octopamine receptor-like [K04150]
* HRH2 (104467167): histamine H2 receptor [K04150]
* 104464497: histamine H3 receptor-like [K04151]
* HRH3 (104465239): histamine H3 receptor [K04151]
* P2RY1 (104467578): P2Y purinoceptor 1 [K04270]
* P2RY2 (104470026): P2Y purinoceptor 2 [K04269]
* P2RY4 (104467623): P2Y purinoceptor 4 [K04271]
* P2RY6 (104468895): P2Y purinoceptor 6 [K04272]
* P2RY12 (104468773): P2Y purinoceptor 12 [K04298]
* P2RY13 (104468782): P2Y purinoceptor 13 [K08388]
* P2RY14 (104472019): P2Y purinoceptor 14 [K04299]
* P2RX1 (104470178): P2X purinoceptor 1 [K05215]
* P2RX4 (104469699): LOW QUALITY PROTEIN: P2X purinoceptor 4 [K05218]
* P2RX5 (104458842): P2X purinoceptor 5 [K05219]
* 104468453: P2X purinoceptor 6-like [K05221]
* ADORA1 (104464017): adenosine receptor A1 [K04265]
* 104471662: adenosine receptor A3-like [K04268]
* 104471668: adenosine receptor A3-like [K04268]
* 104463911: adenosine receptor A2a-like [K04266]
* 104467539: adenosine receptor A2b-like [K04267]
* SLC17A9 (104463616): solute carrier family 17 member 9 [K12303]
* AGRP (104471631): agouti-related protein [K05231]
* MC3R (104466244): melanocortin receptor 3 [K04201]
* MC4R (104468106): melanocortin receptor 4 [K04202]
* PENK (104460461): proenkephalin-A [K18832]
* 104462278: delta-type opioid receptor [K04213]
* OPRK1 (104469560): kappa-type opioid receptor [K04214]
* OPRM1 (104463797): mu-type opioid receptor [K04215]
* OPRL1 (104461691): nociceptin receptor [K04216]
* OGFR (104463500): opioid growth factor receptor [K27951]
* OGFRL1 (104468569): opioid growth factor receptor-like protein 1 [K27951]
* TACR1 (104471683): substance-P receptor [K04222]
* TACR2 (104459465): substance-K receptor [K04223]
* TACR3 (104463489): neuromedin-K receptor [K04224]
